MapMan bin: Cytoskeleton organisation > actin and tubulin folding > CCT chaperonin folding complex > subunit gamma (CCT3)
Species: Beta vulgaris subsp. vulgaris
Database: MapMan bin assignment (MapMan store resource 534)
Identifier: 20.3.1.3
Parent bin: Cytoskeleton organisation > actin and tubulin folding > CCT chaperonin folding complex

Genes assigned to this bin (1):
- bv4_078030_czgk
